L-homocysteine biosynthesis in Halomonas daqiaonensis

Class: Amino-acid biosynthesis. Proteins placed by automatic annotation (unreviewed entries).

Sub-pathway: L-homocysteine from S-adenosyl-L-homocysteine
Step 1 of 1: adenosylhomocysteinase (EC 3.13.2.1). Genes: ahcY (SAMN04488129_104205, A0A1H7K289)
  S-adenosyl-L-homocysteine + H2O = L-homocysteine + adenosine [RHEA:21708]
